Pathway: alpha-Linolenic acid metabolism - Micromonospora endophytica
KEGG pathway meno00592
Organism: Micromonospora endophytica (Prokaryotes > Bacteria > Actinomycetota > Micromonospora)
The steps and any description are KEGG's general ones. This genome's genes are matched to them by orthology.
Only part of this genome's gene assignments is listed here.
Class: Metabolism > Lipid metabolism

## Reactions
* OPC8-CoA => trans-2-Enoyl-OPC8-CoA. OPC8-CoA + FAD <=> trans-2-Enoyl-OPC8-CoA + FADH2 (R07888, EC 1.3.3.6). Catalysed by acyl-CoA oxidase: Jiend_03700.
* 3-Oxo-OPC8-CoA => OPC6-CoA. OPC6-CoA + Acetyl-CoA <=> CoA + 3-Oxo-OPC8-CoA (R07891, EC 2.3.1.16). Catalysed by acetyl-CoA acyltransferase: Jiend_11510, fadA (Jiend_29760).
* OPC6-CoA => trans-2-Enoyl-OPC6-CoA. OPC6-CoA + FAD <=> trans-2-Enoyl-OPC6-CoA + FADH2 (R07892, EC 1.3.3.6). Catalysed by acyl-CoA oxidase: Jiend_03700.
* 3-Oxo-OPC6-CoA => OPC4-CoA. OPC4-CoA + Acetyl-CoA <=> CoA + 3-Oxo-OPC6-CoA (R07895, EC 2.3.1.16). Catalysed by acetyl-CoA acyltransferase: Jiend_11510, fadA.
* OPC4-CoA => trans-2-Enoyl-OPC4-CoA. OPC4-CoA + FAD <=> trans-2-Enoyl-OPC4-CoA + FADH2 (R07896, EC 1.3.3.6). Catalysed by acyl-CoA oxidase: Jiend_03700.
* 3-Oxo-OPC4-CoA => (+)-7-Isojasmonic acid CoA. (+)-7-Isojasmonic acid CoA + Acetyl-CoA <=> CoA + 3-Oxo-OPC4-CoA (R07899, EC 2.3.1.16). Catalysed by acetyl-CoA acyltransferase: Jiend_11510, fadA.
